Pathway: Styrene degradation - Conexibacter woesei
KEGG pathway cwo00643
Organism: Conexibacter woesei (Prokaryotes > Bacteria > Actinomycetota > Conexibacter)
Projected from a reference pathway through KEGG orthologs, so not all of it need apply to this organism.
Class: Metabolism > Xenobiotics biodegradation and metabolism

Reactions
  Homogentisate => 4-Maleylacetoacetate. Homogentisate + Oxygen <=> 4-Maleylacetoacetate (R02519, EC 1.13.11.5). Catalysed by homogentisate 1,2-dioxygenase: Cwoe_2093.
  Acrylamide => Acrylic acid. Acrylic acid + Ammonia <=> Acrylamide + H2O (R05551, EC 3.5.1.4). Catalysed by amidase: Cwoe_2241, Cwoe_5815, Cwoe_1278, Cwoe_0530, Cwoe_2126, Cwoe_2120, Cwoe_2581, Cwoe_2998, Cwoe_3880.
  3-Vinylcatechol => 2-Hydroxy-6-oxoocta-2,4,7-trienoate. 3-Vinylcatechol + Oxygen <=> 2-Hydroxy-6-oxoocta-2,4,7-trienoate (R05404, EC 1.13.11.2). Catalysed by catechol 2,3-dioxygenase: Cwoe_4849.
  Phenylacetaldehyde => Phenylacetic acid. Phenylacetaldehyde + NAD+ + H2O <=> Phenylacetic acid + NADH + H+ (R02536, EC 1.2.1.39). Catalysed by phenylacetaldehyde dehydrogenase: Cwoe_4862.
  2-Phenylacetamide => Phenylacetic acid. 2-Phenylacetamide + H2O <=> Phenylacetic acid + Ammonia (R02540, EC 3.5.1.4). Catalysed by amidase: Cwoe_2241, Cwoe_5815, Cwoe_1278, Cwoe_0530, Cwoe_2126, Cwoe_2120, Cwoe_2581, Cwoe_2998, Cwoe_3880.
  Phenylacetonitrile => Phenylacetic acid. Phenylacetonitrile + 2 H2O <=> Phenylacetic acid + Ammonia (R07855, EC 3.5.5.1). Catalysed by nitrilase: Cwoe_3879, Cwoe_3890.
